Cryptococcus neoformans var. grubii H99 (sysyboom/iCNG99): Folate biosynthesis
Organism: Cryptococcus neoformans
45 reactions and 15 genes.

reaction | equation | compartment | EC | gene rule | PMID
R11765_m: tetrahydrobiopterin:NADP+ oxidoreductase (7,8-dihydrobiopterin-forming) | NADPH + 2 H+ + 7,8-Dihydrobiopterin => Tetrahydrobiopterin + NADP+ | mitochondria | 1.5.1.3, 1.5.1.33 | CNAG_04764 | -
R00428_c: GTP 8,9-hydrolase | H2O + GTP => Formamidopyrimidine nucleoside triphosphate | cytoplasm | 3.5.4.16 | CNAG_04010 | -
R05046_c: formamidopyrimidine nucleoside triphosphate amidohydrolase | H2O + Formamidopyrimidine nucleoside triphosphate => H+ + Formate + 2,5-Diaminopyrimidine nucleoside triphosphate | cytoplasm | 3.5.4.16 | CNAG_04010 | -
R05048_c: 2,5-diaminopyrimidine nucleoside triphosphate mutase | 2,5-Diaminopyrimidine nucleoside triphosphate => H+ + 2,5-Diamino-6-(5'-triphosphoryl-3',4'-trihydroxy-2'-oxopentyl)-amino-4-oxopyrimidine | cytoplasm | 3.5.4.16 | CNAG_04010 | -
R04639_c: 2-amino-4-hydroxy-6-(erythro-1,2,3-trihydroxypropyl) dihydropteridine triphosphate hydrolase | H+ + 2,5-Diamino-6-(5'-triphosphoryl-3',4'-trihydroxy-2'-oxopentyl)-amino-4-oxopyrimidine => H2O + 7,8-Dihydroneopterin 3'-triphosphate | cytoplasm | 3.5.4.16 | CNAG_04010 | -
R05553_m: 4-amino-4-deoxychorismate pyruvate-lyase | 4-Amino-4-deoxychorismate => Pyruvate + H+ + 4-Aminobenzoate | mitochondria | 4.1.3.38 | CNAG_03363 | -
R02237_m: 7,8-dihydropteroate:L-glutamate ligase (ADP-forming) | L-Glutamate + Dihydropteroate + ATP => Orthophosphate + H+ + Dihydrofolate + ADP | mitochondria | 6.3.2.12, 6.3.2.17 | CNAG_02870 or CNAG_05621 | -
R00936_m: 5,6,7,8-tetrahydrofolate:NAD+ oxidoreductase | Tetrahydrofolate + NAD+ <=> NADH + 2 H+ + Dihydrofolate | mitochondria | 1.5.1.3 | CNAG_04764 or CNAG_04692 | -
R00939_m: 5,6,7,8-tetrahydrofolate:NADP+ oxidoreductase | NADPH + 2 H+ + Dihydrofolate => Tetrahydrofolate + NADP+ | mitochondria | 1.5.1.3 | CNAG_04764 or CNAG_04692 | -
R00942_m: Tetrahydrofolate:L-glutamate gamma-ligase (ADP-forming) | Tetrahydrofolate + L-Glutamate + ATP <=> THF-L-glutamate + Orthophosphate + 2 H+ + ADP | mitochondria | 6.3.2.17 | CNAG_02870 | -
R02235_m: dihydrofolate:NAD+ oxidoreductase | NAD+ + Dihydrofolate <=> NADH + Folate | mitochondria | 1.5.1.3 | CNAG_04764 or CNAG_04692 | -
R00937_m: 5,6,7,8-tetrahydrofolate:NAD+ oxidoreductase | 2 NADH + 2 H+ + Folate => Tetrahydrofolate + 2 NAD+ | mitochondria | 1.5.1.3 | CNAG_04764 or CNAG_04692 | -
R00940_m: 5,6,7,8-tetrahydrofolate:NADP+ oxidoreductase | 2 NADPH + 2 H+ + Folate => Tetrahydrofolate + 2 NADP+ | mitochondria | 1.5.1.3 | CNAG_04764 or CNAG_04692 | -
R02236_m: dihydrofolate:NADP+ oxidoreductase | NADP+ + Dihydrofolate <=> NADPH + Folate | mitochondria | 1.5.1.3 | CNAG_04764 or CNAG_04692 | -
R03504_c: 7,8-dihydroneopterin glycolaldehyde-lyase [6-(hydroxymethyl)-7,8-dihydropterin-forming] | 7,8-Dihydroneopterin => Glycolaldehyde + 6-(Hydroxymethyl)-7,8-dihydropterin | cytoplasm | 4.1.2.25 | CNAG_02786 | -
R03066_c: 6-(hydroxymethyl)-7,8-dihydropterin:4-aminobenzoate 2-amino-4-hydroxydihydropteridine-6-methenyltransferase | 6-(Hydroxymethyl)-7,8-dihydropterin + 4-Aminobenzoate => H2O + Dihydropteroate | cytoplasm | 2.5.1.15 | CNAG_02786 | -
R02237_c: 7,8-dihydropteroate:L-glutamate ligase (ADP-forming) | L-Glutamate + Dihydropteroate + ATP => Orthophosphate + H+ + Dihydrofolate + ADP | cytoplasm | 6.3.2.12, 6.3.2.17 | CNAG_02870 or CNAG_05621 | -
R00936_c: 5,6,7,8-tetrahydrofolate:NAD+ oxidoreductase | Tetrahydrofolate + NAD+ <=> NADH + 2 H+ + Dihydrofolate | cytoplasm | 1.5.1.3 | CNAG_04764 or CNAG_04692 | -
R00939_c: 5,6,7,8-tetrahydrofolate:NADP+ oxidoreductase | NADPH + 2 H+ + Dihydrofolate => Tetrahydrofolate + NADP+ | cytoplasm | 1.5.1.3 | CNAG_04764 or CNAG_04692 | -
R02235_c: dihydrofolate:NAD+ oxidoreductase | NAD+ + Dihydrofolate <=> NADH + Folate | cytoplasm | 1.5.1.3 | CNAG_04764 or CNAG_04692 | -
R00937_c: 5,6,7,8-tetrahydrofolate:NAD+ oxidoreductase | 2 NADH + 2 H+ + Folate => Tetrahydrofolate + 2 NAD+ | cytoplasm | 1.5.1.3 | CNAG_04764 or CNAG_04692 | -
R00940_c: 5,6,7,8-tetrahydrofolate:NADP+ oxidoreductase | 2 NADPH + 2 H+ + Folate => Tetrahydrofolate + 2 NADP+ | cytoplasm | 1.5.1.3 | CNAG_04764 or CNAG_04692 | -
R02235_n: dihydrofolate:NAD+ oxidoreductase | NAD+ + Dihydrofolate <=> NADH + Folate | cytoplasm | 1.5.1.3 | CNAG_04764 or CNAG_04692 | -
R02236_c: dihydrofolate:NADP+ oxidoreductase | NADP+ + Dihydrofolate <=> NADPH + Folate | cytoplasm | 1.5.1.3 | CNAG_04764 or CNAG_04692 | -
R03503_c: ATP:6-hydroxymethyl-7,8-dihydropterin 6'-diphosphotransferase | ATP + 6-(Hydroxymethyl)-7,8-dihydropterin => H+ + AMP + 6-Hydroxymethyl-7,8-dihydropterin diphosphate | cytoplasm | 2.7.6.3 | CNAG_02786 | -
R03067_c: (7,8-dihydropterin-6-yl)methyl diphosphate:4-aminobenzoate 2-amino-4-hydroxy-7,8-dihydropteridine-6-methenyltransferase | 6-Hydroxymethyl-7,8-dihydropterin diphosphate + 4-Aminobenzoate => H+ + Diphosphate + Dihydropteroate | cytoplasm | 2.5.1.15 | CNAG_02786 | -
R10339_c: (7,8-dihydropterin-6-yl)methyl-diphosphate:4-(beta-D-ribofuranosyl)aniline-5'-phosphate 6-hydroxymethyl-7,8-dihydropterintransferase | 6-Hydroxymethyl-7,8-dihydropterin diphosphate + 4-(beta-D-Ribofuranosyl)aniline 5'-phosphate => N-[(7,8-Dihydropterin-6-yl)methyl]-4-(beta-D-ribofuranosyl)aniline 5'-phosphate + H+ + Diphosphate | cytoplasm | 2.5.1.105 | CNAG_01521 | -
R11763_c: 6-(1'-hydroxy-2'-oxopropyl)-tetrahydropterin:NADP+ oxidoreductase | NADPH + H+ + 6-Pyruvoyltetrahydropterin => NADP+ + 6-(1'-Hydroxy-2'-oxopropyl)-tetrahydropterin | cytoplasm | 1.1.1.153, 1.1.1.213 | CNAG_01257 or CNAG_02478 or CNAG_03983 | -
R11764_c: tetrahydrobiopterin:NADP+ oxidoreductase [6-(1'-Hydroxy-2'-oxopropyl)-tetrahydropterin-forming] | NADPH + 2 H+ + 6-(1'-Hydroxy-2'-oxopropyl)-tetrahydropterin => Tetrahydrobiopterin + NADP+ | cytoplasm | 1.1.1.21 | CNAG_01257 or CNAG_02478 or CNAG_01896 or CNAG_03983 | -
R04285_c: 6-Lactoyl-5,6,7,8-tetrahydropterin:NADP+ 2'-oxidoreductase | NADPH + H+ + 6-Pyruvoyltetrahydropterin => NADP+ + 6-Lactoyl-5,6,7,8-tetrahydropterin | cytoplasm | 1.1.1.21, 1.1.1.184, 1.1.1.220 | CNAG_01257 or CNAG_02478 or CNAG_01896 or CNAG_03983 | -
R01716_c: chorismate:L-glutamine aminotransferase | L-Glutamine + H+ + Chorismate => L-Glutamate + 4-Amino-4-deoxychorismate | cytoplasm | 2.6.1.85 | CNAG_00590 | -
R05553_c: 4-amino-4-deoxychorismate pyruvate-lyase | 4-Amino-4-deoxychorismate => Pyruvate + H+ + 4-Aminobenzoate | cytoplasm | 4.1.3.38 | CNAG_03363 | -
R00425_c: GTP 7,8-8,9-dihydrolase (diphosphate-forming) | 4 H2O + GTP => 2 Orthophosphate + 4 H+ + Formate + 2,5-Diamino-6-(5-phospho-D-ribosylamino)pyrimidin-4(3H)-one | cytoplasm | 3.5.4.25 | CNAG_00569 or CNAG_02506 | -
R00425_p: GTP 7,8-8,9-dihydrolase (diphosphate-forming) | 4 H2O + GTP => 2 Orthophosphate + 4 H+ + Formate + 2,5-Diamino-6-(5-phospho-D-ribosylamino)pyrimidin-4(3H)-one | peroxisome | 3.5.4.25 | CNAG_00569 or CNAG_02506 | -
R00936_n: 5,6,7,8-tetrahydrofolate:NAD+ oxidoreductase | Tetrahydrofolate + NAD+ <=> NADH + 2 H+ + Dihydrofolate | nucleus | 1.5.1.3 | CNAG_04764 or CNAG_04692 | -
R00939_n: 5,6,7,8-tetrahydrofolate:NADP+ oxidoreductase | NADPH + 2 H+ + Dihydrofolate => Tetrahydrofolate + NADP+ | nucleus | 1.5.1.3 | CNAG_04764 or CNAG_04692 | -
R02236_n: dihydrofolate:NADP+ oxidoreductase | NADP+ + Dihydrofolate <=> NADPH + Folate | nucleus | 1.5.1.3 | CNAG_04764 or CNAG_04692 | -
R00937_n: 5,6,7,8-tetrahydrofolate:NAD+ oxidoreductase | 2 NADH + 2 H+ + Folate => Tetrahydrofolate + 2 NAD+ | nucleus | 1.5.1.3 | CNAG_04764 or CNAG_04692 | -
R00940_n: 5,6,7,8-tetrahydrofolate:NADP+ oxidoreductase | 2 NADPH + 2 H+ + Folate => Tetrahydrofolate + 2 NADP+ | nucleus | 1.5.1.3 | CNAG_04764 or CNAG_04692 | -
R00936_p: 5,6,7,8-tetrahydrofolate:NAD+ oxidoreductase | Tetrahydrofolate + NAD+ <=> NADH + 2 H+ + Dihydrofolate | peroxisome | 1.5.1.3 | CNAG_04764 or CNAG_04692 | -
R00939_p: 5,6,7,8-tetrahydrofolate:NADP+ oxidoreductase | NADPH + 2 H+ + Dihydrofolate => Tetrahydrofolate + NADP+ | peroxisome | 1.5.1.3 | CNAG_04764 or CNAG_04692 | -
R02235_p: dihydrofolate:NAD+ oxidoreductase | NAD+ + Dihydrofolate <=> NADH + Folate | peroxisome | 1.5.1.3 | CNAG_04764 or CNAG_04692 | -
R00937_p: 5,6,7,8-tetrahydrofolate:NAD+ oxidoreductase | 2 NADH + 2 H+ + Folate => Tetrahydrofolate + 2 NAD+ | peroxisome | 1.5.1.3 | CNAG_04764 or CNAG_04692 | -
R00940_p: 5,6,7,8-tetrahydrofolate:NADP+ oxidoreductase | 2 NADPH + 2 H+ + Folate => Tetrahydrofolate + 2 NADP+ | peroxisome | 1.5.1.3 | CNAG_04764 or CNAG_04692 | -
R02236_p: dihydrofolate:NADP+ oxidoreductase | NADP+ + Dihydrofolate <=> NADPH + Folate | peroxisome | 1.5.1.3 | CNAG_04764 or CNAG_04692 | -